Pathway: Bacterial chemotaxis - Campylobacter devanensis
KEGG pathway cdev02030
Organism: Campylobacter devanensis (Prokaryotes > Bacteria > Campylobacterota > Campylobacter)
Projected from a reference pathway through KEGG orthologs, so not all of it need apply to this organism.
Class: Cellular Processes > Cell motility

Chemotaxis is the process by which cells sense chemical gradients in their environment and then move towards more favorable conditions. In chemotaxis, events at the receptors control autophosphorylation of the CheA histidine kinase, and the phosphohistidine is the substrate for the response regulator CheY, which catalyzes the transfer of the phosphoryl group to a conserved aspartate. The resulting CheY-P can interact with the switch mechanism in the motor. This interaction causes a change in behavior, such as in direction or speed of rotation of flagella.

Interactions and regulation (reference wiring, genes placed by orthology)
- Key: -> activation, -| inhibition, => induced expression, =| repressed expression, --- binding, -+- dissociation, ..> indirect effect, -/- lost interaction, ... state change.
- cheA -> cheB'; cheV (phosphorylation)
- cheB' -> CIGN_0493 [mcp] (demethylation, inhibition)
- CIGN_0493 [mcp] -> cheA
- cheR -> CIGN_0493 [mcp] (methylation, inhibition)
- the complex of fliY/fliN + fliM + fliG ..> the complex of motA + motB

Genes
- cheR (CIGN_0974): chemotaxis protein methyltransferase CheR [K00575; EC 2.1.1.80]
- fliG (CIGN_1253): flagellar motor switch protein FliG [K02410]
- fliM (CIGN_0349): flagellar motor switch protein FliM [K02416]
- fliY (CIGN_0350): flagellar motor switch protein FliN [K02417]
- fliN (CIGN_0419): flagellar motor switch protein FliN [K02417]
- motA (CIGN_0306): chemotaxis protein MotA [K02556]
- motB (CIGN_0307): chemotaxis protein MotB [K02557]
- CIGN_0493: MCP-domain signal transduction protein (DUF3365 domain) [K03406]
- cheA (CIGN_0407): two-component system, chemotaxis family, sensor kinase CheA [K03407; EC 2.7.13.3]
- cheB' (CIGN_0973): two-component system, chemotaxis family, protein-glutamate methylesterase/glutaminase [K03412; EC 3.1.1.61, 3.5.1.44]
- cheV (CIGN_0406): two-component system, chemotaxis family, chemotaxis protein CheV [K03415]
